Organism: Pigmentiphaga kullae. Proteins placed by automatic annotation (unreviewed entries).

Member: 7-cyano-7-deazaguanine synthase (EC 6.3.4.20). Genes: queC (EV675_1122, A0A4Q7NJG0)
  7-carboxy-7-carbaguanine + NH4(+) + 2 ATP = 7-cyano-7-carbaguanine + 2 AMP + 2 diphosphate + 2 H(+) [RHEA:27982]

Pathway: 7-cyano-7-deazaguanine biosynthesis (purine metabolism) in Pigmentiphaga kullae.
